Chorismate biosynthesis in Terasakiispira papahanaumokuakeensis

Class: Metabolic intermediate biosynthesis. Proteins placed by automatic annotation (unreviewed entries).

Sub-pathway: chorismate from D-erythrose 4-phosphate and phosphoenolpyruvate
Step 1 of 7: 3-deoxy-7-phosphoheptulonate synthase (EC 2.5.1.54). Genes: BFW38_09230 (A0A1E2V9P8), BFW38_12350 (A0A1E2VF24)
  D-erythrose 4-phosphate + phosphoenolpyruvate + H2O = 7-phospho-2-dehydro-3-deoxy-D-arabino-heptonate + phosphate [RHEA:14717]
Step 2 of 7: 3-dehydroquinate synthase (EC 4.2.3.4). Genes: aroB (BFW38_12490, A0A1E2VBK5)
  7-phospho-2-dehydro-3-deoxy-D-arabino-heptonate = 3-dehydroquinate + phosphate [RHEA:21968]
Step 3 of 7: 3-dehydroquinate dehydratase (EC 4.2.1.10). Genes: aroQ (BFW38_10885, A0A1E2VAC2)
  3-dehydroquinate = 3-dehydroshikimate + H2O [RHEA:21096]
Step 4 of 7: shikimate dehydrogenase (NADP(+)) (EC 1.1.1.25). Genes: aroE (BFW38_13870, A0A1E2VCA7)
  shikimate + NADP(+) = 3-dehydroshikimate + NADPH + H(+) [RHEA:17737]
Step 5 of 7: shikimate kinase (EC 2.7.1.71). Genes: aroK (BFW38_12485, A0A1E2VEJ6)
  shikimate + ATP = 3-phosphoshikimate + ADP + H(+) [RHEA:13121]
Step 6 of 7: 3-phosphoshikimate 1-carboxyvinyltransferase (EC 2.5.1.19). Genes: aroA (BFW38_09520, A0A1E2VEB7)
  3-phosphoshikimate + phosphoenolpyruvate = 5-O-(1-carboxyvinyl)-3-phosphoshikimate + phosphate [RHEA:21256]
Step 7 of 7: chorismate synthase (EC 4.2.3.5). Genes: aroC (BFW38_06810, A0A1E2V8G8)
  5-O-(1-carboxyvinyl)-3-phosphoshikimate = chorismate + phosphate [RHEA:21020]
